Organism: Erythranthe guttata. Proteins placed by automatic annotation (unreviewed entries).

Sub-pathway: UMP from uridine
Step 1 of 1: uridine/cytidine kinase (EC 2.7.1.48). Genes: MIMGU_mgv1a005825mg (A0A022QIW2), MIMGU_mgv1a022696mg (A0A022RWE5)
  uridine + ATP = UMP + ADP + H(+) [RHEA:16825]
  cytidine + ATP = CMP + ADP + H(+) [RHEA:24674]
Step 1 of 1: uridine/cytidine kinase (EC 2.7.1.48). Genes: MIMGU_mgv1a005489mg (A0A022S0F1)
  cytidine + ATP = CMP + ADP + H(+) [RHEA:24674]
  uridine + ATP = UMP + ADP + H(+) [RHEA:16825]

Not placed at a step:
Other members. Genes: MIMGU_mgv1a009295mg (A0A022RNX9), MIMGU_mgv1a013674mg (A0A022RS69)

Pathway: UMP biosynthesis via salvage pathway (pyrimidine metabolism) in Erythranthe guttata.
